DTTP biosynthesis in Alteromonas hispanica

Class: Pyrimidine metabolism. Proteins placed by automatic annotation (unreviewed entries).

Member: thymidylate synthase (EC 2.1.1.45). Genes: thyA (GTW09_10320, A0A6L9MUM8)
  dUMP + (6R)-5,10-methylene-5,6,7,8-tetrahydrofolate = 7,8-dihydrofolate + dTMP [RHEA:12104]
